A KEGG organism pathway
Organism: Naumovozyma castellii (Eukaryotes > Fungi > Ascomycetes > Saccharomycetes)
Projected from a reference pathway through KEGG orthologs, so not all of it need apply to this organism.

[Reactions]
5-Oxopentanoate <=> Glutarate. 5-Oxopentanoate + NAD+ + H2O <=> Glutarate + NADH + H+ (R02401, EC 1.2.1.20). Catalysed by succinate-semialdehyde dehydrogenase / glutarate-semialdehyde dehydrogenase: NCAS0E01450 (NCAS_0E01450).
Acetoacetyl-CoA => Acetyl-CoA. 2 Acetyl-CoA <=> CoA + Acetoacetyl-CoA (R00238, EC 2.3.1.9). Catalysed by acetyl-CoA C-acetyltransferase: NCAS0C02500 (NCAS_0C02500).
[Dihydrolipoyllysine-residue succinyltransferase] S-glutaryldihydrolipoyllysine => Glutaryl-CoA. Glutaryl-CoA + Enzyme N6-(dihydrolipoyl)lysine <=> CoA + [Dihydrolipoyllysine-residue succinyltransferase] S-glutaryldihydrolipoyllysine (R02571, EC 2.3.1.61). Catalysed by 2-oxoglutarate dehydrogenase E2 component (dihydrolipoamide succinyltransferase): NCAS0B03620 (NCAS_0B03620).
Enzyme N6-(dihydrolipoyl)lysine => Enzyme N6-(lipoyl)lysine. Enzyme N6-(dihydrolipoyl)lysine + NAD+ <=> Enzyme N6-(lipoyl)lysine + NADH + H+ (R07618, EC 1.8.1.4). Catalysed by dihydrolipoyl dehydrogenase: NCAS0J00500 (NCAS_0J00500).
L-Lysine => N6-(L-1,3-Dicarboxypropyl)-L-lysine. N6-(L-1,3-Dicarboxypropyl)-L-lysine + NAD+ + H2O <=> L-Lysine + 2-Oxoglutarate + NADH + H+ (R00715, EC 1.5.1.7). Catalysed by saccharopine dehydrogenase (NAD+, L-lysine forming): NCAS0A08650 (NCAS_0A08650).
N6-(L-1,3-Dicarboxypropyl)-L-lysine <=> L-2-Aminoadipate 6-semialdehyde. N6-(L-1,3-Dicarboxypropyl)-L-lysine + NADP+ + H2O <=> L-Glutamate + L-2-Aminoadipate 6-semialdehyde + NADPH + H+ (R02315, EC 1.5.1.10). Catalysed by saccharopine dehydrogenase (NADP+, L-glutamate forming): NCAS0A05670 (NCAS_0A05670).
Protein lysine => Protein N6-methyl-L-lysine. Protein lysine + S-Adenosyl-L-methionine <=> Protein N6-methyl-L-lysine + S-Adenosyl-L-homocysteine (R03875, EC 2.1.1.354, 2.1.1.359, 2.1.1.360, 2.1.1.59). Catalysed by [histone H3]-lysine4 N-trimethyltransferase SETD1: NCAS0B07030 (NCAS_0B07030); [histone H3]-lysine79 N-trimethyltransferase: NCAS0F01220 (NCAS_0F01220); [cytochrome c]-lysine N-methyltransferase: NCAS0H02000 (NCAS_0H02000); [histone H3]-lysine36 N-trimethyltransferase: NCAS0I02880 (NCAS_0I02880).
Protein N6-methyl-L-lysine => Protein N6,N6-dimethyl-L-lysine. S-Adenosyl-L-methionine + Protein N6-methyl-L-lysine <=> S-Adenosyl-L-homocysteine + Protein N6,N6-dimethyl-L-lysine (R04866, EC 2.1.1.354, 2.1.1.359, 2.1.1.360, 2.1.1.59). Catalysed by [histone H3]-lysine4 N-trimethyltransferase SETD1: NCAS0B07030; [histone H3]-lysine79 N-trimethyltransferase: NCAS0F01220; [cytochrome c]-lysine N-methyltransferase: NCAS0H02000; [histone H3]-lysine36 N-trimethyltransferase: NCAS0I02880.
Protein N6,N6-dimethyl-L-lysine => Protein N6,N6,N6-trimethyl-L-lysine. S-Adenosyl-L-methionine + Protein N6,N6-dimethyl-L-lysine <=> S-Adenosyl-L-homocysteine + Protein N6,N6,N6-trimethyl-L-lysine (R04867, EC 2.1.1.354, 2.1.1.359, 2.1.1.360, 2.1.1.59). Catalysed by [histone H3]-lysine4 N-trimethyltransferase SETD1: NCAS0B07030; [histone H3]-lysine79 N-trimethyltransferase: NCAS0F01220; [cytochrome c]-lysine N-methyltransferase: NCAS0H02000; [histone H3]-lysine36 N-trimethyltransferase: NCAS0I02880.
4-Trimethylammoniobutanal => 4-Trimethylammoniobutanoate. 4-Trimethylammoniobutanal + NAD+ + H2O <=> 4-Trimethylammoniobutanoate + NADH + H+ (R03283, EC 1.2.1.3). Catalysed by aldehyde dehydrogenase (NAD+): NCAS0C02220 (NCAS_0C02220), NCAS0D00880 (NCAS_0D00880), NCAS0E03390 (NCAS_0E03390), NCAS0F01510 (NCAS_0F01510), NCAS0I00370 (NCAS_0I00370).

[Compounds on the reference map, across all species]
Acetyl-CoA; 2-Oxoglutarate; Glycine; Succinate; L-Lysine; Thiamin diphosphate; Butanoyl-CoA; Acetoacetate; 2-Oxoadipate; Acetoacetyl-CoA; L-Pipecolate; 5-Aminopentanoate; N6-(L-1,3-Dicarboxypropyl)-L-lysine; (S)-2,3,4,5-Tetrahydropyridine-2-carboxylate; Carnitine; Glutarate; Glutaryl-CoA; D-Lysine; Crotonoyl-CoA; L-2-Aminoadipate; 5-Aminopentanamide; (R)-2-Hydroxyglutarate; (3S)-3,6-Diaminohexanoate; (S)-3-Hydroxybutanoyl-CoA; 4-Trimethylammoniobutanal; 4-Trimethylammoniobutanoate; (3S,5S)-3,5-Diaminohexanoate; Procollagen 5-hydroxy-L-lysine; (3S)-3-Hydroxy-N6,N6,N6-trimethyl-L-lysine; Cadaverine; Protein lysine; N6-Acetyl-L-lysine; 5-Acetamidopentanoate; (S)-2-Hydroxyglutarate; 6-Amino-2-oxohexanoate; 5-Oxopentanoate; 5-Phosphooxy-L-lysine; (S)-5-Amino-3-oxohexanoic acid; N6,N6,N6-Trimethyl-L-lysine; D-Lysopine; L-2-Aminoadipate 6-semialdehyde; Delta1-Piperideine-2-carboxylate; 5-(D-Galactosyloxy)-L-lysine-procollagen; (2R,5S)-2,5-Diaminohexanoate; L-3-Aminobutyryl-CoA; Protein N6-methyl-L-lysine; Protein N6,N6-dimethyl-L-lysine; Protein N6,N6,N6-trimethyl-L-lysine; 6-Acetamido-2-oxohexanoate; 2-Amino-5-oxohexanoate; [Dihydrolipoyllysine-residue succinyltransferase] S-glutaryldihydrolipoyllysine; 5-Aminopentanal; Enzyme N6-(lipoyl)lysine; Enzyme N6-(dihydrolipoyl)lysine; L-Hydroxylysine; 4-Carboxy-1-hydroxybutyryl-ThPP

The pathway described above: Lysine degradation - Naumovozyma castellii
KEGG pathway ncs00310
Class: Metabolism > Amino acid metabolism

[Related pathways]
Citrate cycle (TCA cycle); Lysine biosynthesis; Biotin metabolism
